A KEGG organism pathway
Organism: Iodobacter ciconiae (Prokaryotes > Bacteria > Betaproteobacteria > Iodobacter)
Projected from a reference pathway through KEGG orthologs, so not all of it need apply to this organism.

[Reactions]
UDP-N-acetyl-alpha-D-glucosamine => UDP-N-acetyl-3-(1-carboxyvinyl)-D-glucosamine. Phosphoenolpyruvate + UDP-N-acetyl-alpha-D-glucosamine <=> UDP-N-acetyl-3-(1-carboxyvinyl)-D-glucosamine + Orthophosphate (R00660, EC 2.5.1.7). Catalysed by UDP-N-acetylglucosamine 1-carboxyvinyltransferase: murA (EJO50_12545).
UDP-N-acetyl-3-(1-carboxyvinyl)-D-glucosamine => UDP-N-acetylmuramate. UDP-N-acetylmuramate + NAD+ <=> UDP-N-acetyl-3-(1-carboxyvinyl)-D-glucosamine + NADH + H+ (R03191, EC 1.3.1.98). Catalysed by UDP-N-acetylmuramate dehydrogenase: EJO50_10650.
UDP-N-acetylmuramate => UDP-N-acetylmuramoyl-L-alanine. ATP + UDP-N-acetylmuramate + L-Alanine <=> ADP + Orthophosphate + UDP-N-acetylmuramoyl-L-alanine (R03193, EC 6.3.2.8). Catalysed by UDP-N-acetylmuramate--alanine ligase: EJO50_15050.
UDP-N-acetylmuramoyl-L-alanine => UDP-N-acetylmuramoyl-L-alanyl-D-glutamate. ATP + UDP-N-acetylmuramoyl-L-alanine + D-Glutamate <=> ADP + Orthophosphate + UDP-N-acetylmuramoyl-L-alanyl-D-glutamate (R02783, EC 6.3.2.9). Catalysed by UDP-N-acetylmuramoylalanine--D-glutamate ligase: EJO50_15065.
UDP-N-acetylmuramoyl-L-alanyl-gamma-D-glutamyl-L-lysine + D-Alanyl-D-alanine => UDPMurNAc(oyl-L-Ala-D-gamma-Glu-L-Lys-D-Ala-D-Ala). ATP + UDP-N-acetylmuramoyl-L-alanyl-gamma-D-glutamyl-L-lysine + D-Alanyl-D-alanine <=> ADP + Orthophosphate + UDPMurNAc(oyl-L-Ala-D-gamma-Glu-L-Lys-D-Ala-D-Ala) (R04573, EC 6.3.2.10). Catalysed by UDP-N-acetylmuramoyl-tripeptide--D-alanyl-D-alanine ligase: EJO50_15075.
UDPMurNAc(oyl-L-Ala-D-gamma-Glu-L-Lys-D-Ala-D-Ala) + di-trans,poly-cis-Undecaprenyl phosphate => MurAc(oyl-L-Ala-D-gamma-Glu-L-Lys-D-Ala-D-Ala)-diphospho-undecaprenol. UDPMurNAc(oyl-L-Ala-D-gamma-Glu-L-Lys-D-Ala-D-Ala) + di-trans,poly-cis-Undecaprenyl phosphate <=> UMP + MurAc(oyl-L-Ala-D-gamma-Glu-L-Lys-D-Ala-D-Ala)-diphospho-undecaprenol (R05629, EC 2.7.8.13). Catalysed by phospho-N-acetylmuramoyl-pentapeptide-transferase: EJO50_15070.
UDP-N-acetylmuramoyl-L-alanyl-D-glutamate => UDP-N-acetylmuramoyl-L-alanyl-gamma-D-glutamyl-meso-2,6-diaminopimelate. ATP + UDP-N-acetylmuramoyl-L-alanyl-D-glutamate + meso-2,6-Diaminoheptanedioate <=> ADP + Orthophosphate + UDP-N-acetylmuramoyl-L-alanyl-gamma-D-glutamyl-meso-2,6-diaminopimelate (R02788, EC 6.3.2.13). Catalysed by UDP-N-acetylmuramoyl-L-alanyl-D-glutamate--2,6-diaminopimelate ligase: EJO50_15080.
UDP-N-acetylmuramoyl-L-alanyl-gamma-D-glutamyl-meso-2,6-diaminopimelate + D-Alanyl-D-alanine => UDP-N-acetylmuramoyl-L-alanyl-D-glutamyl-6-carboxy-L-lysyl-D-alanyl-D-alanine. ATP + UDP-N-acetylmuramoyl-L-alanyl-gamma-D-glutamyl-meso-2,6-diaminopimelate + D-Alanyl-D-alanine <=> ADP + Orthophosphate + UDP-N-acetylmuramoyl-L-alanyl-D-glutamyl-6-carboxy-L-lysyl-D-alanyl-D-alanine (R04617, EC 6.3.2.10). Catalysed by UDP-N-acetylmuramoyl-tripeptide--D-alanyl-D-alanine ligase: EJO50_15075.
UDP-N-acetylmuramoyl-L-alanyl-D-glutamyl-6-carboxy-L-lysyl-D-alanyl-D-alanine + di-trans,poly-cis-Undecaprenyl phosphate => Undecaprenyl-diphospho-N-acetylmuramoyl-L-alanyl-D-glutamyl-meso-2,6-diaminopimeloyl-D-alanyl-D-alanine. UDP-N-acetylmuramoyl-L-alanyl-D-glutamyl-6-carboxy-L-lysyl-D-alanyl-D-alanine + di-trans,poly-cis-Undecaprenyl phosphate <=> UMP + Undecaprenyl-diphospho-N-acetylmuramoyl-L-alanyl-D-glutamyl-meso-2,6-diaminopimeloyl-D-alanyl-D-alanine (R05630, EC 2.7.8.13). Catalysed by phospho-N-acetylmuramoyl-pentapeptide-transferase: EJO50_15070.
UDP-N-acetyl-3-(1-carboxyvinyl)-D-glucosamine => UDP-N-acetylmuramate. UDP-N-acetylmuramate + NADP+ <=> UDP-N-acetyl-3-(1-carboxyvinyl)-D-glucosamine + NADPH + H+ (R03192, EC 1.3.1.98). Catalysed by UDP-N-acetylmuramate dehydrogenase: EJO50_10650.
D-Alanine <=> D-Alanyl-D-alanine. ATP + 2 D-Alanine <=> ADP + Orthophosphate + D-Alanyl-D-alanine (R01150, EC 6.3.2.4). Catalysed by D-alanine-D-alanine ligase: EJO50_15045.
trans,trans-Farnesyl diphosphate => di-trans,poly-cis-Undecaprenyl diphosphate. trans,trans-Farnesyl diphosphate + 8 Isopentenyl diphosphate <=> di-trans,poly-cis-Undecaprenyl diphosphate + 8 Diphosphate (R06447, EC 2.5.1.31). Catalysed by undecaprenyl diphosphate synthase: EJO50_06345.
di-trans,poly-cis-Undecaprenyl diphosphate => di-trans,poly-cis-Undecaprenyl phosphate. di-trans,poly-cis-Undecaprenyl diphosphate + H2O <=> di-trans,poly-cis-Undecaprenyl phosphate + Orthophosphate (R05627, EC 3.6.1.27). Catalysed by undecaprenyl-diphosphatase: EJO50_14015.

[Other genes on the map]
mtgA (EJO50_10235): monofunctional biosynthetic peptidoglycan transglycosylase [K03814; EC 2.4.99.28]
EJO50_15240: penicillin-binding protein 1A [K05366; EC 2.4.99.28, 3.4.16.4]
pbpC (EJO50_10745): penicillin-binding protein 1C [K05367; EC 2.4.99.28]
ftsW (EJO50_15060): putative lipid II flippase FtsW [K03588; EC 2.4.99.28]
rodA (EJO50_11660): rod shape-determining protein RodA [K05837; EC 2.4.99.28]
mrdA (EJO50_11655): penicillin-binding protein 2 [K05515; EC 3.4.16.4]
EJO50_15085: penicillin-binding protein 2 [K03587; EC 3.4.16.4]
EJO50_10150: D-alanyl-D-alanine carboxypeptidase [K07258; EC 3.4.16.4]
dacB (EJO50_04825): D-alanyl-D-alanine carboxypeptidase/D-alanyl-D-alanine-endopeptidase [K07259; EC 3.4.16.4, 3.4.21.-]
EJO50_13125: D-alanyl-D-alanine carboxypeptidase family protein [K07260; EC 3.4.17.14]

Name of this pathway: Peptidoglycan biosynthesis - Iodobacter ciconiae
KEGG pathway iod00550
Class: Metabolism > Glycan biosynthesis and metabolism
